Organism: Geobacillus thermopakistaniensis. Proteins placed by automatic annotation (unreviewed entries).

Sub-pathway: heme A from heme O
Step 1 of 1: heme a synthase (EC 1.17.99.9). Genes: ctaA (T260_10635, A0A7U9P646)
  Fe(II)-heme o + 2 A + H2O = Fe(II)-heme a + 2 AH2 [RHEA:63388]

Pathway: heme A biosynthesis (porphyrin-containing compound metabolism) in Geobacillus thermopakistaniensis.
